Pathway: Citrate cycle (TCA cycle) - Zhongshania aliphaticivorans
KEGG pathway zal00020
Organism: Zhongshania aliphaticivorans (Prokaryotes > Bacteria > other Gammaproteobacteria > Zhongshania)
Projected from a reference pathway through KEGG orthologs, so not all of it need apply to this organism.
Only part of this genome's gene assignments is listed here.
Class: Metabolism > Carbohydrate metabolism

The citrate cycle (TCA cycle, Krebs cycle) is an important aerobic pathway for the final steps of the oxidation of carbohydrates and fatty acids. The cycle starts with acetyl-CoA, the activated form of acetate, derived from glycolysis and pyruvate oxidation for carbohydrates and from beta oxidation of fatty acids. The two-carbon acetyl group in acetyl-CoA is transferred to the four-carbon compound of oxaloacetate to form the six-carbon compound of citrate. In a series of reactions two carbons in citrate are oxidized to CO2 and the reaction pathway supplies NADH for use in the oxidative phosphorylation and other metabolic processes. The pathway also supplies important precursor metabolites including 2-oxoglutarate. At the end of the cycle the remaining four-carbon part is transformed back to oxaloacetate. According to the genome sequence data, many organisms seem to lack genes for the full cycle, but contain genes for specific segments.

Citrate cycle (TCA cycle, Krebs cycle) (module M00009, complete in this genome):
(1) Acetyl-CoA + Oxaloacetate <=> Citrate. Citrate + CoA <=> Acetyl-CoA + H2O + Oxaloacetate (R00351, EC 2.3.3.1). Catalysed by citrate synthase: gltA (AZF00_09850).
(2) Citrate <=> Isocitrate. Citrate <=> cis-Aconitate + H2O (R01325, EC 4.2.1.3). Catalysed by aconitate hydratase 2 / 2-methylisocitrate dehydratase: AZF00_10165; aconitate hydratase A / 2-methylisocitrate dehydratase: AZF00_11885. Then: Isocitrate <=> cis-Aconitate + H2O (R01900, EC 4.2.1.3). Catalysed by aconitate hydratase 2 / 2-methylisocitrate dehydratase: AZF00_10165; aconitate hydratase A / 2-methylisocitrate dehydratase: AZF00_11885. Alternatively: Citrate <=> Isocitrate (R01324, EC 4.2.1.3). Catalysed by aconitate hydratase 2 / 2-methylisocitrate dehydratase: AZF00_10165; aconitate hydratase A / 2-methylisocitrate dehydratase: AZF00_11885.
(3) Isocitrate => 2-Oxoglutarate. Isocitrate + NADP+ <=> Oxalosuccinate + NADPH + H+ (R01899, EC 1.1.1.42). Catalysed by isocitrate dehydrogenase: AZF00_08310. Then: Oxalosuccinate <=> 2-Oxoglutarate + CO2 (R00268, EC 1.1.1.42). Catalysed by isocitrate dehydrogenase: AZF00_08310. Alternatively: Isocitrate + NADP+ <=> 2-Oxoglutarate + CO2 + NADPH + H+ (R00267, EC 1.1.1.42). Catalysed by isocitrate dehydrogenase: AZF00_08310.
(4) 2-Oxoglutarate + Enzyme N6-(lipoyl)lysine => [Dihydrolipoyllysine-residue succinyltransferase] S-succinyldihydrolipoyllysine. 2-Oxoglutarate + Thiamin diphosphate <=> 3-Carboxy-1-hydroxypropyl-ThPP + CO2 (R00621, EC 1.2.4.2). Catalysed by 2-oxoglutarate dehydrogenase E1 component: AZF00_09825. Then: 3-Carboxy-1-hydroxypropyl-ThPP + Enzyme N6-(lipoyl)lysine <=> [Dihydrolipoyllysine-residue succinyltransferase] S-succinyldihydrolipoyllysine + Thiamin diphosphate (R03316, EC 1.2.4.2). Catalysed by 2-oxoglutarate dehydrogenase E1 component: AZF00_09825. Alternatively: 2-Oxoglutarate + Enzyme N6-(lipoyl)lysine <=> [Dihydrolipoyllysine-residue succinyltransferase] S-succinyldihydrolipoyllysine + CO2 (R01700, EC 1.2.4.2). Catalysed by 2-oxoglutarate dehydrogenase E1 component: AZF00_09825.
(5) [Dihydrolipoyllysine-residue succinyltransferase] S-succinyldihydrolipoyllysine <=> Succinyl-CoA + Enzyme N6-(dihydrolipoyl)lysine. Succinyl-CoA + Enzyme N6-(dihydrolipoyl)lysine <=> CoA + [Dihydrolipoyllysine-residue succinyltransferase] S-succinyldihydrolipoyllysine (R02570, EC 2.3.1.61). Catalysed by 2-oxoglutarate dehydrogenase E2 component (dihydrolipoamide succinyltransferase): AZF00_09820.
(6) Enzyme N6-(dihydrolipoyl)lysine <=> Enzyme N6-(lipoyl)lysine. Enzyme N6-(dihydrolipoyl)lysine + NAD+ <=> Enzyme N6-(lipoyl)lysine + NADH + H+ (R07618, EC 1.8.1.4). Catalysed by dihydrolipoyl dehydrogenase: AZF00_09815.
  Alternative to steps 4-5: 2-Oxoglutarate <=> Succinyl-CoA. 2 Reduced ferredoxin + Succinyl-CoA + CO2 + 2 H+ <=> 2 Oxidized ferredoxin + 2-Oxoglutarate + CoA (R01197, EC 1.2.7.11, 1.2.7.3). Catalysed by 2-oxoglutarate/2-oxoacid ferredoxin oxidoreductase subunit alpha: AZF00_11875; 2-oxoglutarate/2-oxoacid ferredoxin oxidoreductase subunit beta: AZF00_11870.
(7) Succinyl-CoA <=> Succinate. ATP + Succinate + CoA <=> ADP + Orthophosphate + Succinyl-CoA (R00405, EC 6.2.1.5). Catalysed by succinyl-CoA synthetase alpha subunit: AZF00_09805; succinyl-CoA synthetase beta subunit: sucC (AZF00_09810).
(8) Succinate <=> Fumarate. Quinone + Succinate <=> Hydroquinone + Fumarate (R02164, EC 1.3.5.1). Catalysed by succinate dehydrogenase flavoprotein subunit: sdhA (AZF00_09835); succinate dehydrogenase iron-sulfur subunit: sdhB (AZF00_09830); succinate dehydrogenase cytochrome b subunit: AZF00_09845.
(9) Fumarate <=> (S)-Malate. (S)-Malate <=> Fumarate + H2O (R01082, EC 4.2.1.2). Catalysed by fumarate hydratase, class I: AZF00_14295; fumarate hydratase, class II: aspA (AZF00_10850).
(10) (S)-Malate <=> Oxaloacetate. (S)-Malate + NAD+ <=> Oxaloacetate + NADH + H+ (R00342, EC 1.1.1.37). Catalysed by malate dehydrogenase: AZF00_10720.

Pyruvate oxidation, pyruvate => acetyl-CoA (module M00307, complete in this genome):
(1) Pyruvate + Thiamin diphosphate => 2-(alpha-Hydroxyethyl)thiamine diphosphate. Pyruvate + Thiamin diphosphate <=> 2-(alpha-Hydroxyethyl)thiamine diphosphate + CO2 (R00014, EC 1.2.4.1). Catalysed by pyruvate dehydrogenase E1 component: aceE (AZF00_11470).
(2) 2-(alpha-Hydroxyethyl)thiamine diphosphate + Enzyme N6-(lipoyl)lysine <=> [Dihydrolipoyllysine-residue acetyltransferase] S-acetyldihydrolipoyllysine + Thiamin diphosphate (R03270, EC 1.2.4.1). Catalysed by pyruvate dehydrogenase E1 component: aceE.
(3) [Dihydrolipoyllysine-residue acetyltransferase] S-acetyldihydrolipoyllysine <=> Acetyl-CoA + Enzyme N6-(dihydrolipoyl)lysine. Acetyl-CoA + Enzyme N6-(dihydrolipoyl)lysine <=> CoA + [Dihydrolipoyllysine-residue acetyltransferase] S-acetyldihydrolipoyllysine (R02569, EC 2.3.1.12). Catalysed by pyruvate dehydrogenase E2 component (dihydrolipoyllysine-residue acetyltransferase): AZF00_11465.
  Alternative to steps 1-3: Pyruvate => Acetyl-CoA. Pyruvate + CoA + NAD+ <=> Acetyl-CoA + CO2 + NADH + H+ (R00209, EC 1.2.1.104). Catalysed by pyruvate dehydrogenase E1 component: aceE; dihydrolipoyl dehydrogenase: AZF00_09815; pyruvate dehydrogenase E2 component (dihydrolipoyllysine-residue acetyltransferase): AZF00_11465. Alternatively: 2 Reduced ferredoxin + Acetyl-CoA + CO2 + 2 H+ <=> 2 Oxidized ferredoxin + Pyruvate + CoA (R01196, EC 1.2.7.11). Catalysed by 2-oxoglutarate/2-oxoacid ferredoxin oxidoreductase subunit alpha: AZF00_11875; 2-oxoglutarate/2-oxoacid ferredoxin oxidoreductase subunit beta: AZF00_11870.
(4) Enzyme N6-(dihydrolipoyl)lysine <=> Enzyme N6-(lipoyl)lysine. Reaction R07618 (AZF00_09815), as in step 6 of module M00009.

Further reactions:
  Oxaloacetate => Phosphoenolpyruvate. ATP + Oxaloacetate <=> ADP + Phosphoenolpyruvate + CO2 (R00341, EC 4.1.1.49). Catalysed by phosphoenolpyruvate carboxykinase (ATP): AZF00_00545.
  Pyruvate => Oxaloacetate. ATP + Pyruvate + HCO3- <=> ADP + Orthophosphate + Oxaloacetate (R00344, EC 6.4.1.1). Catalysed by pyruvate carboxylase subunit A: AZF00_11695; pyruvate carboxylase subunit B: AZF00_11690.

Modules complete in this genome:
  Citrate cycle, first carbon oxidation, oxaloacetate => 2-oxoglutarate (M00010)
  Citrate cycle, second carbon oxidation, 2-oxoglutarate => oxaloacetate (M00011)
  Gluconeogenesis, oxaloacetate => fructose-6P (M00003)
  Citrate cycle (TCA cycle, Krebs cycle) (M00009)
  Pyruvate oxidation, pyruvate => acetyl-CoA (M00307)
